A KEGG organism pathway
Organism: Snodgrassella alvi (Prokaryotes > Bacteria > Betaproteobacteria > Snodgrassella)
Genes are placed on KEGG's reference pathway by orthology. The organism may not use every step.
Only part of this genome's gene assignments is listed here.

Reactions:
dTDP-glucose => dTDP-4-oxo-6-deoxy-D-glucose. dTDP-glucose <=> dTDP-4-oxo-6-deoxy-D-glucose + H2O (R06513, EC 4.2.1.46). Catalysed by dTDP-glucose 4,6-dehydratase: SALWKB2_2122.

This pathway is Biosynthesis of vancomycin group antibiotics - Snodgrassella alvi.
KEGG pathway salv01055
Class: Metabolism > Metabolism of terpenoids and polyketides
